A KEGG organism pathway
Organism: Helicobacter suis (Prokaryotes > Bacteria > Campylobacterota > Helicobacter)
Derived from the reference map by orthology, which does not show that the pathway is active here.

[Reactions]
* Acetoacetate <=> Acetoacetyl-CoA. Succinyl-CoA + Acetoacetate <=> Succinate + Acetoacetyl-CoA (R00410, EC 2.8.3.5). Catalysed by 3-oxoacid CoA-transferase subunit A: scoA (NHP194022_11530); 3-oxoacid CoA-transferase subunit B: scoB (NHP194022_11520).
* Acetone <=> Propan-2-ol. Acetone + NADPH + H+ <=> Propan-2-ol + NADP+ (R01550, EC 1.1.1.80). Catalysed by isopropanol dehydrogenase (NADP+): adh (NHP194022_03430).
* Succinate <=> Fumarate. Quinone + Succinate <=> Hydroquinone + Fumarate (R02164, EC 1.3.5.1). Catalysed by succinate dehydrogenase flavoprotein subunit: frdA (NHP194022_14120); succinate dehydrogenase iron-sulfur subunit: frdB (NHP194022_14110); succinate dehydrogenase subunit C: frdC (NHP194022_14130).
* Pyruvate => Acetyl-CoA. 2 Reduced ferredoxin + Acetyl-CoA + CO2 + 2 H+ <=> 2 Oxidized ferredoxin + Pyruvate + CoA (R01196, EC 1.2.7.1, 1.2.7.11). Catalysed by pyruvate ferredoxin oxidoreductase alpha subunit: porA (NHP194022_07630); pyruvate ferredoxin oxidoreductase beta subunit: porB (NHP194022_07620); pyruvate ferredoxin oxidoreductase delta subunit: porD (NHP194022_07640); pyruvate ferredoxin oxidoreductase gamma subunit: porG (NHP194022_07650); 2-oxoglutarate/2-oxoacid ferredoxin oxidoreductase subunit alpha: oorA (NHP194022_07160); 2-oxoglutarate/2-oxoacid ferredoxin oxidoreductase subunit beta: oorB (NHP194022_07170).

[Compounds on the reference map, across all species]
Pyruvate; Acetyl-CoA; L-Glutamate; 2-Oxoglutarate; Succinate; Succinyl-CoA; Fumarate; Methanol; Butanoyl-CoA; Acetoacetate; Acetone; Succinate semialdehyde; Butanoic acid; Acetoacetyl-CoA; 4-Aminobutanoate; (S)-3-Hydroxy-3-methylglutaryl-CoA; (R)-Malate; Diacetyl; (R)-Acetoin; Crotonoyl-CoA; 4-Hydroxybutanoic acid; (R)-3-Hydroxybutanoate; (S)-3-Hydroxybutanoyl-CoA; Maleic acid; Butanal; (S)-Acetoin; Propan-2-ol; Vinylacetyl-CoA; Glutaconyl-1-CoA; Butanoylphosphate; 2-Hydroxyglutarate; (R,R)-Butane-2,3-diol; (S,S)-Butane-2,3-diol; 2-Hydroxyglutaryl-CoA; (R)-3-Hydroxybutanoyl-CoA; (R)-3-((R)-3-Hydroxybutanoyloxy)butanoate; (S)-2-Acetolactate; 1-Butanol; Poly-beta-hydroxybutyrate; 3-Butynoate; 3-Butyn-1-al; 3-Butyn-1-ol; 4-Hydroxybutyryl-CoA; Methyl acetate; meso-2,3-Butanediol; Propane; Butane

This pathway is Butanoate metabolism - Helicobacter suis.
KEGG pathway hsh00650
Class: Metabolism > Carbohydrate metabolism

[Related pathways]
* Glycolysis / Gluconeogenesis; Citrate cycle (TCA cycle); Alanine, aspartate and glutamate metabolism; Arginine and proline metabolism; Pyruvate metabolism; Vitamin B6 metabolism
